2838947.3 (emmamglass/ProbioticsAndWomensHealth): Ubiquinone and other terpenoid-quinone biosynthesis
Organism: Enterobacter quasimori
31 reactions and 48 genes.
The model file names no subsystems; reactions are grouped by the subsystem or pathway that their identifiers have in BiGG, VMH, KEGG or MetaCyc, so a group may be only a fragment of its pathway.
The model names genes by KEGG entries, such as eas:Entas_4235. These are probably homologs, not this organism's own genes.

reaction | equation | compartment | EC | gene rule | PMID
rxn33766_c: 4-hydroxy-3-polyprenylbenzoate carboxy-lyase | 2-Polyprenylphenol + CO2 <-> 4-Hydroxy-3-polyprenylbenzoate + H+ | cytosol | 4.1.1.- | eas:Entas_4235 or enc:ECL_04083 or kpn:KPN_01161 or eclx:LI66_15495 | -
rxn11643_c: Polyisopentenylpyrolinate:4-hydroxybenzoate nonaprenyltransferase | Polyprenyl diphosphate + 4-Hydroxybenzoate <-> PPi + H+ + 4-Hydroxy-3-polyprenylbenzoate | cytosol | 2.5.1.-, 2.5.1.39 | enc:ECL_00296 | -
rxn19940_c: Menf | Chorismate <-> Isochorismate | cytosol | 5.4.4.2, 5.4.99.6 | eau:DI57_12850 or ecly:LI62_16770 or xbo:XBJ1_2610 | -
rxn17648_c: Sephchc Synthase | 2-Oxoglutarate + H+ + Isochorismate -> CO2 + 2-Succinyl-5-enolpyruvyl-6-hydroxy-3-cyclohexene-1-carboxylate | cytosol | 2.2.1.9 | ecli:ECNIH5_14865 | -
rxn25492_c: 5-Enolpyruvoyl-6-Hydroxy-2-Succinylcyclohex-3-Ene-1-Carboxylate Pyruvate-Lyase [(1R,6R)-6-Hydroxy-2-Succinylcyclohexa-2,4-Diene-1-Carboxylate-Forming] | 2-Succinyl-5-enolpyruvyl-6-hydroxy-3-cyclohexene-1-carboxylate -> SHCHC + Pyruvate | cytosol | 4.2.99.20 | lni:CWR52_19640 or chl:Chy400_0095 or bag:Bcoa_2399 | -
rxn20471_c: (1R,6R)-6-hydroxy-2-succinylcyclohexa-2,4-diene-1-carboxylate hydrolyase (2-succinylbenzoate-forming) | SHCHC -> H2O + Succinylbenzoate | cytosol | 4.2.1.113 | lcy:LC20004_02975 or ekb:BFV64_15585 | -
rxn02831_c: O-Succinylbenzoate:CoA ligase (AMP-forming) | Succinylbenzoate + ATP + CoA -> Succinylbenzoyl-CoA + AMP + PPi + H+ | cytosol | 6.2.1.26 | ecan:CWI88_06885 | -
rxn32673_c: Naphthoate Synthase | H+ + Succinylbenzoyl-CoA <-> 1,4-Dihydroxy-2-naphthoyl-CoA + H2O | cytosol | 4.1.3.36 | ern:BFV67_15245 | -
rxn25494_c: 1,4-dihydroxy-2-naphthoyl-CoA hydrolase | H2O + 1,4-Dihydroxy-2-naphthoyl-CoA -> 1-4-Dihydroxy-2-naphthoate + CoA + H+ | cytosol | 3.1.2.28 | ege:EM595_0480 or amq:AMETH_6201 or esh:C1N69_09465 | -
rxn04673_c: rxn04673 | Phytyl diphosphate + 1-4-Dihydroxy-2-naphthoate -> Demethylphylloquinone + CO2 + PPi + 2 H+ | cytosol | 2.5.1.- | eau:DI57_19030 | -
rxn04674_c: rxn04674 | Demethylphylloquinone + S-Adenosyl-L-methionine -> Vitamin K1 + S-Adenosyl-homocysteine + H+ | cytosol | 2.1.1.163 | lre:Lreu_1080 or nii:Nit79A3_2688 or eas:Entas_4243 or sali:L593_04045 | -
rxn15783_c: R08774 | 2-Polyprenyl-6-methoxy-1,4-benzoquinone + S-Adenosyl-L-methionine <-> 2-Polyprenyl-3-methyl-6-methoxy-1,4-benzoquinone + S-Adenosyl-homocysteine + H+ | cytosol | 2.1.1.201 | lre:Lreu_1080 or nii:Nit79A3_2688 or eas:Entas_4243 or sali:L593_04045 | -
rxn06831_c: S-Adenosyl-L-Methione:Demethylmenaquinone Methyltransferase | 2dmmq7 + S-Adenosyl-L-methionine <-> S-Adenosyl-homocysteine + H+ + mql7 | cytosol | 2.1.1.163 | lre:Lreu_1080 or nii:Nit79A3_2688 or eas:Entas_4243 or sali:L593_04045 | -
rxn16584_c: S-adenosyl-L-methione:demethylmenaquinol methyltransferase | Demethylmenaquinol + S-Adenosyl-L-methionine <-> S-Adenosyl-homocysteine + H+ + Menaquinol | cytosol | 2.1.1.163 | lre:Lreu_1080 or nii:Nit79A3_2688 or eas:Entas_4243 or sali:L593_04045 | -
rxn32357_c: R05614 | 2-Octaprenyl-3-methyl-5-hydroxy-6-methoxy-1,4-benzoquinone + S-Adenosyl-L-methionine <-> Ubiquinone-8 + S-Adenosyl-homocysteine + 3 H+ | cytosol | 2.1.1.64 | tkm:TK90_1507 or eclg:EC036_30810 or sphm:G432_17560 | -
rxn03395_c: S-Adenosyl-L-Methionine:3-(All-Trans-Octaprenyl)Benzene-1,2-Diol 2-O-Methyltransferase | 2-Octaprenyl-6-hydroxyphenol + S-Adenosyl-L-methionine <-> 2-Octaprenyl-6-methoxyphenol + S-Adenosyl-homocysteine + H+ | cytosol | 2.1.1.222 | tkm:TK90_1507 or eclg:EC036_30810 or sphm:G432_17560 | -
rxn33220_c: S-Adenosyl-L-Methionine:3-Polyprenylcatechol 1-O-Methyltransferase; | 3-Polyprenylcatechol + S-Adenosyl-L-methionine <-> 2-Polyprenyl-6-methoxyphenol + S-Adenosyl-homocysteine + H+ | cytosol | 2.1.1.-, 2.1.1.222 | tkm:TK90_1507 or eclg:EC036_30810 or sphm:G432_17560 | -
rxn15785_c: R08781 | 2-Polyprenyl-3-methyl-5-hydroxy-6-methoxy-1,4-benzoquinone + S-Adenosyl-L-methionine <-> S-Adenosyl-homocysteine + Q | cytosol | 2.1.1.114, 2.1.1.64 | tkm:TK90_1507 or eclg:EC036_30810 or sphm:G432_17560 | -
rxn15782_c: R08773 | O2 + 2-Polyprenyl-6-methoxyphenol <-> 2-Polyprenyl-6-methoxy-1,4-benzoquinone + H2O | cytosol | 1.14.13.- | eau:DI57_00815 | -
rxn11156_c: Nadh:Menaquinone Oxidoreductase | NADH + H+ + mql7 <-> NAD + Menaquinol | cytosol | 1.6.5.2 | dgi:Desgi_2643 or ecln:ECNIH4_14530 or ncn:BZZ01_16035 or ecly:LI62_02740 or enx:NI40_010545 or esj:SJ05684_b55300 or rfs:C1I64_16725 or rsp:RSP_3025 or dat:HRM2_16600 | -
rxn15784_c: R08775 | NADPH + O2 + 2-Polyprenyl-3-methyl-6-methoxy-1,4-benzoquinone <-> 2-Polyprenyl-3-methyl-5-hydroxy-6-methoxy-1,4-benzoquinone + H2O + NADP | cytosol | 1.14.13.- | echg:FY206_07460 | -
rxn37937_c: Tyrosine Transaminase | L-Tyrosine + 2-Oxoglutarate <-> L-Glutamate + p-hydroxyphenylpyruvate | cytosol | 2.6.1.1, 2.6.1.5, 2.6.1.57 | eclz:LI64_13805 or ern:BFV67_07285 or eclx:LI66_01585 or cku:UL82_00420 | -
rxn03397_c | 2-Octaprenyl-6-methoxy-1,4-benzoquinone + S-Adenosyl-L-methionine -> 2-Octaprenyl-3-methyl-6-methoxy-1,4-benzoquinone + S-Adenosyl-homocysteine + H+ | cytosol | 2.1.1.201 | lre:Lreu_1080 or nii:Nit79A3_2688 or eas:Entas_4243 or sali:L593_04045 | -
rxn04139_c: 2-Octaprenyl-3-Methyl-6-Methoxy-1,4-Benzoquinone ,Nadph2:Oxygen Oxidoreductase | NADPH + O2 + 3 H+ + 2-Octaprenyl-3-methyl-6-methoxy-1,4-benzoquinone -> 2-Octaprenyl-3-methyl-5-hydroxy-6-methoxy-1,4-benzoquinone + H2O + NADP | cytosol | 1.14.13.- | echg:FY206_07460 | -
rxn00965_c: 4-Hydroxybenzoyl-CoA hydrolase | 4-Hydroxybenzoyl-CoA + H2O -> CoA + H+ + 4-Hydroxybenzoate | cytosol | 3.1.2.23 | hja:BST95_18820 or mhyd:GTQ55_04770 or sclo:SCLO_1003250 | -
rxn03893_c: All-Trans-Octaprenyl-Diphosphate:4-Hydroxybenzoate 3-Octaprenyltransferase | 4-Hydroxybenzoate + Farnesylfarnesylgeraniol -> 3-Octaprenyl-4-hydroxybenzoate + PPi + H+ | cytosol | 2.5.1.-, 2.5.1.39 | enc:ECL_00296 | -
rxn03394_c: rxn03394 | 2-Octaprenylphenol + NADPH + O2 + H+ -> 2-Octaprenyl-6-hydroxyphenol + H2O + NADP | cytosol | 1.14.13.- | eau:DI57_00820 | -
rxn32466_c: 2-polyprenylphenol,NADPH:oxygen oxidoreductase (6-hydroxylating) | NADPH + O2 + H+ + 2-Polyprenylphenol <-> H2O + NADP + 3-Polyprenylcatechol | cytosol | - | eau:DI57_00820 | -
rxn23800_c: RXN-2562 | delta-Tocopherol + S-Adenosyl-L-methionine -> beta-Tocopherol + S-Adenosyl-homocysteine + H+ | cytosol | 2.1.1.95 | moc:BB934_00915 | -
rxn27334_c: S-adenosyl-L-methionine:gamma-tocopherol 5-O-methyltransferase | gamma-Tocopherol + S-Adenosyl-L-methionine -> Vitamin E + S-Adenosyl-homocysteine + H+ | cytosol | 2.1.1.95 | moc:BB934_00915 | -
rxn00966_c: chorismate pyruvate-lyase (4-hydroxybenzoate-forming) | Chorismate -> Pyruvate + 4-Hydroxybenzoate | cytosol | 4.1.3.40 | ecln:ECNIH4_21495 | -